AGORA2 Natranaerovirga hydrolytica DSM 24176: Transport, extracellular
Organism: Natranaerovirga hydrolytica DSM 24176
99 reactions and 56 genes.
Reactions are grouped by the subsystem they have in other AGORA2 strains.

reaction | equation | compartment | EC | gene rule | PMID
1,2 diacylglycerol transport (extracellular to cytoplasm, n-C18:0) | 1,2-Diacyl-sn-glycerol (dioctadecanoyl, n-C18:0) [extracellular] -> 1,2-Diacyl-sn-glycerol (dioctadecanoyl, n-C18:0) [cytoplasm] | several | - | - | -
meso-2,6-Diaminoheptanedioate transport via proton symport, reversible | meso-2,6-Diaminoheptanedioate [extracellular] + H+ [extracellular] <-> meso-2,6-Diaminoheptanedioate [cytoplasm] + H+ [cytoplasm] | several | - | - | -
Acetaldehyde Reversible Transport | Acetaldehyde [extracellular] <-> Acetaldehyde [cytoplasm] | several | - | - | -
acetate transporter | Acetate [extracellular] <-> Acetate [cytoplasm] | several | - | - | -
Adenosylcobalamin transport via ABC system | Adenosylcobalamin [extracellular] + ATP [cytoplasm] + H2O [cytoplasm] -> Adenosylcobalamin [cytoplasm] + ADP [cytoplasm] + H+ [cytoplasm] + phosphate [cytoplasm] | several | - | unknown gene and Natranaerovirga_hydrolytica_DSM_24176__.RAST.CDS.2524 and Natranaerovirga_hydrolytica_DSM_24176__.RAST.CDS.2525 | -
L-alanyl-L-aspartate transport via ABC system | L-alanyl-L-aspartate [extracellular] + ATP [cytoplasm] + H2O [cytoplasm] -> ADP [cytoplasm] + L-alanyl-L-aspartate [cytoplasm] + H+ [cytoplasm] + phosphate [cytoplasm] | several | - | Natranaerovirga_hydrolytica_DSM_24176__.RAST.CDS.2585 | -
L-alanyl-L-glutamine transport via ABC system | L-alanyl-L-glutamine [extracellular] + ATP [cytoplasm] + H2O [cytoplasm] -> ADP [cytoplasm] + L-alanyl-L-glutamine [cytoplasm] + H+ [cytoplasm] + phosphate [cytoplasm] | several | - | Natranaerovirga_hydrolytica_DSM_24176__.RAST.CDS.2585 | -
L-alanyl-L-glutamate transport via ABC system | L-alanyl-L-glutamate [extracellular] + ATP [cytoplasm] + H2O [cytoplasm] -> ADP [cytoplasm] + L-alanyl-L-glutamate [cytoplasm] + H+ [cytoplasm] + phosphate [cytoplasm] | several | - | Natranaerovirga_hydrolytica_DSM_24176__.RAST.CDS.2585 | -
L-alanylglycine transport via ABC system | L-alanylglycine [extracellular] + ATP [cytoplasm] + H2O [cytoplasm] -> ADP [cytoplasm] + L-alanylglycine [cytoplasm] + H+ [cytoplasm] + phosphate [cytoplasm] | several | - | Natranaerovirga_hydrolytica_DSM_24176__.RAST.CDS.2585 | -
L-alanyl-L-histidine transport via ABC system | L-alanyl-L-histidine [extracellular] + ATP [cytoplasm] + H2O [cytoplasm] -> ADP [cytoplasm] + L-alanyl-L-histidine [cytoplasm] + H+ [cytoplasm] + phosphate [cytoplasm] | several | - | Natranaerovirga_hydrolytica_DSM_24176__.RAST.CDS.2585 | -
L-alanyl-L-leucine transport via ABC system | L-alanyl-L-leucine [extracellular] + ATP [cytoplasm] + H2O [cytoplasm] -> ADP [cytoplasm] + L-alanyl-L-leucine [cytoplasm] + H+ [cytoplasm] + phosphate [cytoplasm] | several | - | Natranaerovirga_hydrolytica_DSM_24176__.RAST.CDS.2585 | -
L-alanyl-L-threonine transport via ABC system | L-alanyl-L-threonine [extracellular] + ATP [cytoplasm] + H2O [cytoplasm] -> ADP [cytoplasm] + L-alanyl-L-threonine [cytoplasm] + H+ [cytoplasm] + phosphate [cytoplasm] | several | - | Natranaerovirga_hydrolytica_DSM_24176__.RAST.CDS.2585 | -
L-Alanine Reversible Transport via Proton Symport | L-alanine [extracellular] + H+ [extracellular] <-> L-alanine [cytoplasm] + H+ [cytoplasm] | several | - | - | -
L-arabinose transport via ABC system | L-arabinose [extracellular] + ATP [cytoplasm] + H2O [cytoplasm] -> ADP [cytoplasm] + L-arabinose [cytoplasm] + H+ [cytoplasm] + phosphate [cytoplasm] | several | 3.6.3.17 | Natranaerovirga_hydrolytica_DSM_24176__.RAST.CDS.1554 | -
arsenobetaine transport in via ABC system | Arsenobetaine [extracellular] + ATP [cytoplasm] + H2O [cytoplasm] -> ADP [cytoplasm] + Arsenobetaine [cytoplasm] + H+ [cytoplasm] + phosphate [cytoplasm] | several | - | Natranaerovirga_hydrolytica_DSM_24176__.RAST.CDS.295 and Natranaerovirga_hydrolytica_DSM_24176__.RAST.CDS.293 and Natranaerovirga_hydrolytica_DSM_24176__.RAST.CDS.294 | -
L-asparagine reversible transport via proton symport | L-asparagine [extracellular] + H+ [extracellular] <-> L-asparagine [cytoplasm] + H+ [cytoplasm] | several | - | - | -
Biotin transport via ABC system | ATP [cytoplasm] + Biotin [extracellular] + H2O [cytoplasm] -> ADP [cytoplasm] + Biotin [cytoplasm] + H+ [cytoplasm] + phosphate [cytoplasm] | several | - | Natranaerovirga_hydrolytica_DSM_24176__.RAST.CDS.1564 | -
Butyrate transport via proton symport | Butyrate [extracellular] + H+ [extracellular] -> Butyrate [cytoplasm] + H+ [cytoplasm] | several | - | - | -
Calcium transport via proton antiport, irreversible | calcium(2+) [extracellular] + H+ [cytoplasm] -> calcium(2+) [cytoplasm] + H+ [extracellular] | several | - | - | -
Cob(1)alamin transport via ABC system | ATP [cytoplasm] + Cob(I)alamin [extracellular] + H2O [cytoplasm] -> ADP [cytoplasm] + Cob(I)alamin [cytoplasm] + H+ [cytoplasm] + phosphate [cytoplasm] | several | 3.6.3.33 | Natranaerovirga_hydrolytica_DSM_24176__.RAST.CDS.2524 and Natranaerovirga_hydrolytica_DSM_24176__.RAST.CDS.2525 and unknown genes | -
Cob(II)alamin transport via ABC system | ATP [cytoplasm] + Cob(II)alamin [extracellular] + H2O [cytoplasm] -> ADP [cytoplasm] + Cob(II)alamin [cytoplasm] + H+ [cytoplasm] + phosphate [cytoplasm] | several | - | Natranaerovirga_hydrolytica_DSM_24176__.RAST.CDS.2524 and Natranaerovirga_hydrolytica_DSM_24176__.RAST.CDS.2525 and unknown gene | -
cadmium transport out via ABC system | ATP [cytoplasm] + Cadmium [cytoplasm] + H2O [cytoplasm] -> ADP [cytoplasm] + Cadmium [extracellular] + H+ [cytoplasm] + phosphate [cytoplasm] | several | 3.6.3.3, 3.6.3.46 | Natranaerovirga_hydrolytica_DSM_24176__.RAST.CDS.96 or Natranaerovirga_hydrolytica_DSM_24176__.RAST.CDS.1661 or Natranaerovirga_hydrolytica_DSM_24176__.RAST.CDS.2060 | -
L-cysteinylglycine transport via ABC system | ATP [cytoplasm] + L-cysteinylglycine [extracellular] + H2O [cytoplasm] -> ADP [cytoplasm] + L-cysteinylglycine [cytoplasm] + H+ [cytoplasm] + phosphate [cytoplasm] | several | - | Natranaerovirga_hydrolytica_DSM_24176__.RAST.CDS.2585 | -
CO2 Transporter via Diffusion | CO2 [extracellular] <-> CO2 [cytoplasm] | several | - | - | -
cobalt transport in/out via permease (no H+) | Co2+ [cytoplasm] <-> Co2+ [extracellular] | several | - | - | -
chromate transport out via proton antiport | chromate [cytoplasm] + H+ [extracellular] <-> chromate [extracellular] + H+ [cytoplasm] | several | - | Natranaerovirga_hydrolytica_DSM_24176__.RAST.CDS.2290 | -
Crotono-betaine ABC transport | ATP [cytoplasm] + crotonobetaine [extracellular] + H2O [cytoplasm] -> ADP [cytoplasm] + crotonobetaine [cytoplasm] + H+ [cytoplasm] + phosphate [cytoplasm] | several | - | Natranaerovirga_hydrolytica_DSM_24176__.RAST.CDS.294 and Natranaerovirga_hydrolytica_DSM_24176__.RAST.CDS.293 and Natranaerovirga_hydrolytica_DSM_24176__.RAST.CDS.295 | -
Deoxyribose transport via ABC system | ATP [cytoplasm] + 2-deoxy-D-ribose [extracellular] + H2O [cytoplasm] -> ADP [cytoplasm] + 2-deoxy-D-ribose [cytoplasm] + H+ [cytoplasm] + phosphate [cytoplasm] | several | - | unknown gene and Natranaerovirga_hydrolytica_DSM_24176__.RAST.CDS.2136 and unknown genes | -
D-Lactate Transport via Proton Symport | H+ [extracellular] + D-lactate [extracellular] <-> H+ [cytoplasm] + D-lactate [cytoplasm] | several | - | - | -
Ethanolamine transport in via proton symport | Ethanolamine [extracellular] + H+ [extracellular] -> Ethanolamine [cytoplasm] + H+ [cytoplasm] | several | - | Natranaerovirga_hydrolytica_DSM_24176__.RAST.CDS.1128 | -
ethanol reversible transport via proton symport | Ethanol [extracellular] + H+ [extracellular] <-> Ethanol [cytoplasm] + H+ [cytoplasm] | several | - | - | -
iron (II) transport via ABC system | ATP [cytoplasm] + Fe2+ [extracellular] + H2O [cytoplasm] -> ADP [cytoplasm] + Fe2+ [cytoplasm] + H+ [cytoplasm] + phosphate [cytoplasm] | several | - | Natranaerovirga_hydrolytica_DSM_24176__.RAST.CDS.1332 | -
iron (III) transport via ABC system | ATP [cytoplasm] + Fe3+ [extracellular] + H2O [cytoplasm] -> ADP [cytoplasm] + Fe3+ [cytoplasm] + H+ [cytoplasm] + phosphate [cytoplasm] | several | 3.6.3.30 | - | -
Ferrichrome transport via ABC module | ATP [cytoplasm] + Ferrichrome [extracellular] + H2O [cytoplasm] -> ADP [cytoplasm] + Ferrichrome [cytoplasm] + H+ [cytoplasm] + phosphate [cytoplasm] | several | - | unknown genes and Natranaerovirga_hydrolytica_DSM_24176__.RAST.CDS.2044 | -
iron (III) dicitrate transport via ABC system | ATP [cytoplasm] + 2 Citrate [extracellular] + Fe3+ [extracellular] + H2O [cytoplasm] -> ADP [cytoplasm] + 2 Citrate [cytoplasm] + Fe3+ [cytoplasm] + H+ [cytoplasm] + phosphate [cytoplasm] | several | - | Natranaerovirga_hydrolytica_DSM_24176__.RAST.CDS.2523 | -
Folate transport via ECF transporter | ATP [cytoplasm] + Folate [extracellular] + H2O [cytoplasm] -> ADP [cytoplasm] + Folate [cytoplasm] + H+ [cytoplasm] + phosphate [cytoplasm] | several | - | - | -
formate transport in via proton symport | Formate [extracellular] + H+ [extracellular] <-> Formate [cytoplasm] + H+ [cytoplasm] | several | - | Natranaerovirga_hydrolytica_DSM_24176__.RAST.CDS.1751 | -
D-fructose transport in via proton symport reversible | D-Fructose [extracellular] + H+ [extracellular] <-> D-Fructose [cytoplasm] + H+ [cytoplasm] | several | - | - | -
fumarate reversible transport via symport | Fumarate [extracellular] + H+ [extracellular] <-> Fumarate [cytoplasm] + H+ [cytoplasm] | several | - | Natranaerovirga_hydrolytica_DSM_24176__.RAST.CDS.2771 or Natranaerovirga_hydrolytica_DSM_24176__.RAST.CDS.912 or Natranaerovirga_hydrolytica_DSM_24176__.RAST.CDS.913 or Natranaerovirga_hydrolytica_DSM_24176__.RAST.CDS.2003 or Natranaerovirga_hydrolytica_DSM_24176__.RAST.CDS.1800 or Natranaerovirga_hydrolytica_DSM_24176__.RAST.CDS.1319 or Natranaerovirga_hydrolytica_DSM_24176__.RAST.CDS.1772 or Natranaerovirga_hydrolytica_DSM_24176__.RAST.CDS.954 or Natranaerovirga_hydrolytica_DSM_24176__.RAST.CDS.1576 or Natranaerovirga_hydrolytica_DSM_24176__.RAST.CDS.2768 | -
galacturonate transport in via proton symport | D-Galacturonate [cytoplasm] + H+ [cytoplasm] <-> D-Galacturonate [extracellular] + H+ [extracellular] | several | - | - | -
gbbtn[c] ABC transport | ATP [cytoplasm] + gamma-butyrobetaine [extracellular] + H2O [cytoplasm] -> ADP [cytoplasm] + gamma-butyrobetaine [cytoplasm] + H+ [cytoplasm] + phosphate [cytoplasm] | several | - | Natranaerovirga_hydrolytica_DSM_24176__.RAST.CDS.293 and Natranaerovirga_hydrolytica_DSM_24176__.RAST.CDS.294 and Natranaerovirga_hydrolytica_DSM_24176__.RAST.CDS.295 | -
glucuronate transport in via proton symport | D-glucuronate [extracellular] + H+ [extracellular] <-> D-glucuronate [cytoplasm] + H+ [cytoplasm] | several | - | - | -
D-glucose transport via ABC system | ATP [cytoplasm] + D-glucose [extracellular] + H2O [cytoplasm] -> ADP [cytoplasm] + D-glucose [cytoplasm] + H+ [cytoplasm] + phosphate [cytoplasm] | several | 3.6.3.17 | Natranaerovirga_hydrolytica_DSM_24176__.RAST.CDS.1554 | -
Glycyl-L-asparagine transport via ABC system | ATP [cytoplasm] + Glycyl-L-asparagine [extracellular] + H2O [cytoplasm] -> ADP [cytoplasm] + Glycyl-L-asparagine [cytoplasm] + H+ [cytoplasm] + phosphate [cytoplasm] | several | - | Natranaerovirga_hydrolytica_DSM_24176__.RAST.CDS.2585 | -
Glycyl-L-aspartate transport via ABC system | ATP [cytoplasm] + Glycyl-L-aspartate [extracellular] + H2O [cytoplasm] -> ADP [cytoplasm] + Glycyl-L-aspartate [cytoplasm] + H+ [cytoplasm] + phosphate [cytoplasm] | several | - | Natranaerovirga_hydrolytica_DSM_24176__.RAST.CDS.2585 | -
Glycine betaine transport via ABC system | ATP [cytoplasm] + glycine betaine [extracellular] + H2O [cytoplasm] -> ADP [cytoplasm] + glycine betaine [cytoplasm] + H+ [cytoplasm] + phosphate [cytoplasm] | several | - | (Natranaerovirga_hydrolytica_DSM_24176__.RAST.CDS.295 and Natranaerovirga_hydrolytica_DSM_24176__.RAST.CDS.294 and Natranaerovirga_hydrolytica_DSM_24176__.RAST.CDS.293) or Natranaerovirga_hydrolytica_DSM_24176__.RAST.CDS.293 | -
Gly-Cys ABC transporter | ATP [cytoplasm] + Gly-Cys [extracellular] + H2O [cytoplasm] -> ADP [cytoplasm] + Gly-Cys [cytoplasm] + H+ [cytoplasm] + phosphate [cytoplasm] | several | - | Natranaerovirga_hydrolytica_DSM_24176__.RAST.CDS.2585 | -
Glycyl-L-glutamine transport via ABC system | ATP [cytoplasm] + Glycyl-L-glutamine [extracellular] + H2O [cytoplasm] -> ADP [cytoplasm] + Glycyl-L-glutamine [cytoplasm] + H+ [cytoplasm] + phosphate [cytoplasm] | several | - | Natranaerovirga_hydrolytica_DSM_24176__.RAST.CDS.2585 | -
Glycyl-L-glutamate transport via ABC system | ATP [cytoplasm] + Glycyl-L-glutamate [extracellular] + H2O [cytoplasm] -> ADP [cytoplasm] + Glycyl-L-glutamate [cytoplasm] + H+ [cytoplasm] + phosphate [cytoplasm] | several | - | Natranaerovirga_hydrolytica_DSM_24176__.RAST.CDS.2585 | -
Transport of Glycylleucine by the Apical Pept1 Amino Acid Transporters | Glycylleucine [extracellular] + H+ [extracellular] -> Glycylleucine [cytoplasm] + H+ [cytoplasm] | several | - | Natranaerovirga_hydrolytica_DSM_24176__.RAST.CDS.2585 | -
Glycyl-L-methionine transport via ABC system | ATP [cytoplasm] + Glycyl-L-methionine [extracellular] + H2O [cytoplasm] -> ADP [cytoplasm] + Glycyl-L-methionine [cytoplasm] + H+ [cytoplasm] + phosphate [cytoplasm] | several | - | Natranaerovirga_hydrolytica_DSM_24176__.RAST.CDS.2585 | -
Glycyl-L-phenylalanine transport via ABC system | ATP [cytoplasm] + Glycylphenylalanine [extracellular] + H2O [cytoplasm] -> ADP [cytoplasm] + Glycylphenylalanine [cytoplasm] + H+ [cytoplasm] + phosphate [cytoplasm] | several | - | Natranaerovirga_hydrolytica_DSM_24176__.RAST.CDS.2585 | -
Glycyl-L-proline transport via ABC system | ATP [cytoplasm] + Glycylproline [extracellular] + H2O [cytoplasm] -> ADP [cytoplasm] + Glycylproline [cytoplasm] + H+ [cytoplasm] + phosphate [cytoplasm] | several | - | Natranaerovirga_hydrolytica_DSM_24176__.RAST.CDS.2585 | -
Glycyl-L-tyrosine transport via ABC system | ATP [cytoplasm] + Glycyl-L-tyrosine [extracellular] + H2O [cytoplasm] -> ADP [cytoplasm] + Glycyl-L-tyrosine [cytoplasm] + H+ [cytoplasm] + phosphate [cytoplasm] | several | - | Natranaerovirga_hydrolytica_DSM_24176__.RAST.CDS.2585 | -
glycine reversible transport via sodium symport | Glycine [extracellular] + Sodium [extracellular] <-> Glycine [cytoplasm] + Sodium [cytoplasm] | several | - | Natranaerovirga_hydrolytica_DSM_24176__.RAST.CDS.1662 | -
H2O Transport via Diffusion | H2O [extracellular] <-> H2O [cytoplasm] | several | - | - | -
Heme transport via ABC system | ATP [cytoplasm] + H2O [cytoplasm] + Protoheme [extracellular] -> ADP [cytoplasm] + H+ [cytoplasm] + Protoheme [cytoplasm] + phosphate [cytoplasm] | several | 3.6.3.41 | - | -
Mercury (Hg+2) ABC transporter | ATP [cytoplasm] + H2O [cytoplasm] + Hg2+ [cytoplasm] -> ADP [cytoplasm] + H+ [cytoplasm] + Hg2+ [extracellular] + phosphate [cytoplasm] | several | - | Natranaerovirga_hydrolytica_DSM_24176__.RAST.CDS.96 or Natranaerovirga_hydrolytica_DSM_24176__.RAST.CDS.1661 or Natranaerovirga_hydrolytica_DSM_24176__.RAST.CDS.2060 | -
Hypoxanthine Transport | Hypoxanthine [extracellular] <-> Hypoxanthine [cytoplasm] | several | - | Natranaerovirga_hydrolytica_DSM_24176__.RAST.CDS.1092 | -
lactose transport via ABC system (import) | ATP [cytoplasm] + H2O [cytoplasm] + Lactose [extracellular] -> ADP [cytoplasm] + H+ [cytoplasm] + Lactose [cytoplasm] + phosphate [cytoplasm] | several | - | - | -
L-leucine reversible transport via proton symport | H+ [extracellular] + L-leucine [extracellular] <-> H+ [cytoplasm] + L-leucine [cytoplasm] | several | - | - | -
L-lysine transport via ABC system | ATP [cytoplasm] + H2O [cytoplasm] + L-lysine [extracellular] -> ADP [cytoplasm] + H+ [cytoplasm] + L-lysine [cytoplasm] + phosphate [cytoplasm] | several | 3.6.3.21 | Natranaerovirga_hydrolytica_DSM_24176__.RAST.CDS.123 | -
maltose transport via ABC system | ATP [cytoplasm] + H2O [cytoplasm] + Maltose [extracellular] -> ADP [cytoplasm] + H+ [cytoplasm] + Maltose [cytoplasm] + phosphate [cytoplasm] | several | 3.6.3.19 | Natranaerovirga_hydrolytica_DSM_24176__.RAST.CDS.1554 | -
L-methionyl-L-alanine transport via ABC system | ATP [cytoplasm] + H2O [cytoplasm] + L-methionyl-L-alanine [extracellular] -> ADP [cytoplasm] + H+ [cytoplasm] + L-methionyl-L-alanine [cytoplasm] + phosphate [cytoplasm] | several | - | Natranaerovirga_hydrolytica_DSM_24176__.RAST.CDS.2585 | -
D-methionine transport via ABC system | ATP [cytoplasm] + H2O [cytoplasm] + D-Methionine [extracellular] -> ADP [cytoplasm] + H+ [cytoplasm] + D-Methionine [cytoplasm] + phosphate [cytoplasm] | several | - | Natranaerovirga_hydrolytica_DSM_24176__.RAST.CDS.2127 and Natranaerovirga_hydrolytica_DSM_24176__.RAST.CDS.2126 and unknown gene | -
L-methionine S-oxide transport via ABC system | ATP [cytoplasm] + H2O [cytoplasm] + L-Methionine Sulfoxide [extracellular] -> ADP [cytoplasm] + H+ [cytoplasm] + L-Methionine Sulfoxide [cytoplasm] + phosphate [cytoplasm] | several | - | Natranaerovirga_hydrolytica_DSM_24176__.RAST.CDS.2126 and unknown gene and Natranaerovirga_hydrolytica_DSM_24176__.RAST.CDS.2127 | -
L-methionine R-oxide transport via ABC system | ATP [cytoplasm] + H2O [cytoplasm] + L-methionine-R-sulfoxide [extracellular] -> ADP [cytoplasm] + H+ [cytoplasm] + L-methionine-R-sulfoxide [cytoplasm] + phosphate [cytoplasm] | several | - | Natranaerovirga_hydrolytica_DSM_24176__.RAST.CDS.2127 and Natranaerovirga_hydrolytica_DSM_24176__.RAST.CDS.2126 and unknown gene | -
L-methionine transport via ABC system | ATP [cytoplasm] + H2O [cytoplasm] + L-methionine [extracellular] -> ADP [cytoplasm] + H+ [cytoplasm] + L-methionine [cytoplasm] + phosphate [cytoplasm] | several | - | Natranaerovirga_hydrolytica_DSM_24176__.RAST.CDS.2127 and unknown gene and Natranaerovirga_hydrolytica_DSM_24176__.RAST.CDS.2126 | -
magnesium transport via ABC system | ATP [cytoplasm] + H2O [cytoplasm] + magnesium [extracellular] -> ADP [cytoplasm] + H+ [cytoplasm] + magnesium [cytoplasm] + phosphate [cytoplasm] | several | 3.6.3.2 | - | -
Menaquinone secretion (menaquinone 7) | Menaquinone 7 [extracellular] -> Menaquinone 7 [cytoplasm] | several | - | - | -
manganese transport via ABC system | ATP [cytoplasm] + H2O [cytoplasm] + Mn2+ [extracellular] -> ADP [cytoplasm] + H+ [cytoplasm] + Mn2+ [cytoplasm] + phosphate [cytoplasm] | several | 3.6.3.35 | Natranaerovirga_hydrolytica_DSM_24176__.RAST.CDS.932 and Natranaerovirga_hydrolytica_DSM_24176__.RAST.CDS.933 and Natranaerovirga_hydrolytica_DSM_24176__.RAST.CDS.934 and Natranaerovirga_hydrolytica_DSM_24176__.RAST.CDS.935 | -
Sodium Proton Antiporter (H:Na Is 1:1) | H+ [extracellular] + Sodium [cytoplasm] <-> H+ [cytoplasm] + Sodium [extracellular] | several | - | unknown gene and Natranaerovirga_hydrolytica_DSM_24176__.RAST.CDS.1804 | -
Transport of Ammonium ion | Ammonium [extracellular] <-> Ammonium [cytoplasm] | several | 3.2.1.18 | - | -
nitrate transport via ABC system | ATP [cytoplasm] + H2O [cytoplasm] + Nitrate [extracellular] -> ADP [cytoplasm] + H+ [cytoplasm] + Nitrate [cytoplasm] + phosphate [cytoplasm] | several | - | Natranaerovirga_hydrolytica_DSM_24176__.RAST.CDS.1795 | -
O2 transport in via diffusion | O2 [extracellular] -> O2 [cytoplasm] | several | - | - | -
ornithine transport via ABC system | ATP [cytoplasm] + H2O [cytoplasm] + Ornithine [extracellular] -> ADP [cytoplasm] + H+ [cytoplasm] + Ornithine [cytoplasm] + phosphate [cytoplasm] | several | 3.6.3.21 | Natranaerovirga_hydrolytica_DSM_24176__.RAST.CDS.123 | -
Lead (Pb+2) ABC transporter | ATP [cytoplasm] + H2O [cytoplasm] + Lead [cytoplasm] -> ADP [cytoplasm] + H+ [cytoplasm] + Lead [extracellular] + phosphate [cytoplasm] | several | - | Natranaerovirga_hydrolytica_DSM_24176__.RAST.CDS.96 or Natranaerovirga_hydrolytica_DSM_24176__.RAST.CDS.2060 or Natranaerovirga_hydrolytica_DSM_24176__.RAST.CDS.1661 | -
phosphate transport via ABC system | ATP [cytoplasm] + H2O [cytoplasm] + phosphate [extracellular] -> ADP [cytoplasm] + H+ [cytoplasm] + 2 phosphate [cytoplasm] | several | 3.6.3.27 | Natranaerovirga_hydrolytica_DSM_24176__.RAST.CDS.1104 and Natranaerovirga_hydrolytica_DSM_24176__.RAST.CDS.1105 and Natranaerovirga_hydrolytica_DSM_24176__.RAST.CDS.1107 and Natranaerovirga_hydrolytica_DSM_24176__.RAST.CDS.1106 | -
PIt7ir | 3 Sodium [extracellular] + phosphate [extracellular] -> 3 Sodium [cytoplasm] + phosphate [cytoplasm] | several | - | Natranaerovirga_hydrolytica_DSM_24176__.RAST.CDS.858 | -
proline transporter | Sodium [extracellular] + L-proline [extracellular] <-> Sodium [cytoplasm] + L-proline [cytoplasm] | several | - | Natranaerovirga_hydrolytica_DSM_24176__.RAST.CDS.117 or Natranaerovirga_hydrolytica_DSM_24176__.RAST.CDS.1839 | -
Putrescine-ABC transport | ATP [cytoplasm] + H2O [cytoplasm] + Putrescine [extracellular] -> ADP [cytoplasm] + H+ [cytoplasm] + phosphate [cytoplasm] + Putrescine [cytoplasm] | several | 3.6.3.31 | unknown genes and Natranaerovirga_hydrolytica_DSM_24176__.RAST.CDS.1291 and unknown gene | -
L-serine reversible transport via proton symport | H+ [extracellular] + L-serine [extracellular] <-> H+ [cytoplasm] + L-serine [cytoplasm] | several | - | - | -
Siroheme transport via ABC system | ATP [cytoplasm] + H2O [cytoplasm] + Siroheme [extracellular] -> ADP [cytoplasm] + H+ [cytoplasm] + phosphate [cytoplasm] + Siroheme [cytoplasm] | several | - | - | -
sulfate transport in via proton symport | H+ [extracellular] + sulfate [extracellular] <-> H+ [cytoplasm] + sulfate [cytoplasm] | several | - | Natranaerovirga_hydrolytica_DSM_24176__.RAST.CDS.460 | -
spermidine transport via ABC system | ATP [cytoplasm] + H2O [cytoplasm] + Spermidine [extracellular] -> ADP [cytoplasm] + H+ [cytoplasm] + phosphate [cytoplasm] + Spermidine [cytoplasm] | several | 3.6.3.31 | unknown genes and Natranaerovirga_hydrolytica_DSM_24176__.RAST.CDS.1291 and unknown gene | -
succinate transport via proton symport | H+ [extracellular] + Succinate [extracellular] <-> H+ [cytoplasm] + Succinate [cytoplasm] | several | - | - | -
taurine transport via ABC system | ATP [cytoplasm] + H2O [cytoplasm] + Taurine [extracellular] -> ADP [cytoplasm] + H+ [cytoplasm] + phosphate [cytoplasm] + Taurine [cytoplasm] | several | 3.6.3.36 | Natranaerovirga_hydrolytica_DSM_24176__.RAST.CDS.1795 | -
thiamine transport via ABC system | ATP [cytoplasm] + H2O [cytoplasm] + Thiamin [extracellular] -> ADP [cytoplasm] + H+ [cytoplasm] + phosphate [cytoplasm] + Thiamin [cytoplasm] | several | - | - | -
L-threonine reversible transport via proton symport | H+ [extracellular] + L-threonine [extracellular] <-> H+ [cytoplasm] + L-threonine [cytoplasm] | several | - | - | -
uracil transport in via proton symport reversible | H+ [extracellular] + uracil [extracellular] <-> H+ [cytoplasm] + uracil [cytoplasm] | several | - | Natranaerovirga_hydrolytica_DSM_24176__.RAST.CDS.406 | -
Major Facilitator (Mfs) Tcdb:2.A.18.6.3 | L-glutamate [extracellular] + Sodium [extracellular] -> L-glutamate [cytoplasm] + Sodium [cytoplasm] | several | - | Natranaerovirga_hydrolytica_DSM_24176__.RAST.CDS.2516 | -
Major Facilitator(MFS) TCDB:2.A.1.14.6 | Chloride [extracellular] <-> Chloride [cytoplasm] | several | - | Natranaerovirga_hydrolytica_DSM_24176__.RAST.CDS.2533 or Natranaerovirga_hydrolytica_DSM_24176__.RAST.CDS.1264 | -
Copper transport via ABC system | ATP [cytoplasm] + Cu2+ [extracellular] + H2O [cytoplasm] -> ADP [cytoplasm] + Cu2+ [cytoplasm] + H+ [cytoplasm] + phosphate [cytoplasm] | several | 3.6.3.4 | Natranaerovirga_hydrolytica_DSM_24176__.RAST.CDS.96 or Natranaerovirga_hydrolytica_DSM_24176__.RAST.CDS.1661 or Natranaerovirga_hydrolytica_DSM_24176__.RAST.CDS.2060 | -
Copper export via ATPase | ATP [cytoplasm] + Cu2+ [cytoplasm] + H2O [cytoplasm] -> ADP [cytoplasm] + Cu2+ [extracellular] + H+ [cytoplasm] + phosphate [cytoplasm] | several | 3.6.3, 3.6.3.4 | Natranaerovirga_hydrolytica_DSM_24176__.RAST.CDS.96 or Natranaerovirga_hydrolytica_DSM_24176__.RAST.CDS.1661 or Natranaerovirga_hydrolytica_DSM_24176__.RAST.CDS.2060 | -
potassium transport via uniport reversible (facilitated diffusion) | potassium [extracellular] <-> potassium [cytoplasm] | several | - | - | -
potassium proton antiporter irreversible | H+ [extracellular] + potassium [cytoplasm] -> H+ [cytoplasm] + potassium [extracellular] | several | - | Natranaerovirga_hydrolytica_DSM_24176__.RAST.CDS.1673 or Natranaerovirga_hydrolytica_DSM_24176__.RAST.CDS.2220 or Natranaerovirga_hydrolytica_DSM_24176__.RAST.CDS.2221 or Natranaerovirga_hydrolytica_DSM_24176__.RAST.CDS.1672 | -
Zinc transport out via antiport | H+ [extracellular] + potassium [extracellular] + Zinc [cytoplasm] <-> H+ [cytoplasm] + potassium [cytoplasm] + Zinc [extracellular] | several | - | - | -
D-ribose transport out via ABC system | ATP [cytoplasm] + H2O [cytoplasm] + D-ribose [cytoplasm] -> ADP [cytoplasm] + H+ [cytoplasm] + phosphate [cytoplasm] + D-ribose [extracellular] | several | - | unknown gene and Natranaerovirga_hydrolytica_DSM_24176__.RAST.CDS.2136 and unknown genes | -
D-ribose transport via ABC system | ATP [cytoplasm] + H2O [cytoplasm] + D-ribose [extracellular] -> ADP [cytoplasm] + H+ [cytoplasm] + phosphate [cytoplasm] + D-ribose [cytoplasm] | several | 3.6.3.17 | unknown genes and Natranaerovirga_hydrolytica_DSM_24176__.RAST.CDS.2136 and unknown gene | -